Organism: Tsuneonella suprasediminis. Proteins placed by automatic annotation (unreviewed entries).

Sub-pathway: ADP-L-glycero-beta-D-manno-heptose from D-glycero-beta-D-manno-heptose 7-phosphate
Step 4 of 4: ADP-glyceromanno-heptose 6-epimerase (EC 5.1.3.20). Genes: rfaD (D6858_14995, A0A419QYL6)
  ADP-D-glycero-beta-D-manno-heptose = ADP-L-glycero-beta-D-manno-heptose [RHEA:17577]

Pathway: ADP-L-glycero-beta-D-manno-heptose biosynthesis (nucleotide-sugar biosynthesis) in Tsuneonella suprasediminis.
